# Bacterial chemotaxis - Ahrensia marina
KEGG pathway amax02030
Organism: Ahrensia marina (Prokaryotes > Bacteria > Alphaproteobacteria > Ahrensia)
Derived from the reference map by orthology, which does not show that the pathway is active here.
Class: Cellular Processes > Cell motility

## Interactions and regulation (reference wiring, genes placed by orthology)
* ABWH92_08345 [cheA] activates ABWH92_00625 [cheY]/ABWH92_08355 [cheY] and ABWH92_08360 [cheB] by phosphorylation.
* ABWH92_08360 [cheB] activates and inhibits ABWH92_01560 [mcp] group (ABWH92_01560 [mcp], ABWH92_02085 [mcp], ABWH92_04135 [mcp], ABWH92_04255 [mcp], ABWH92_05205 [mcp], ABWH92_05530 [mcp], ABWH92_05885 [mcp], ABWH92_08070 [mcp], ABWH92_15940 [mcp], ABWH92_16015 [mcp], ABWH92_18155 [mcp], ABWH92_18270 [mcp]) by demethylation.
* ABWH92_01560 [mcp] group activates the complex of ABWH92_08350 [cheW] + ABWH92_08345 [cheA].
* ABWH92_00625 [cheY]/ABWH92_08355 [cheY] acts indirectly on the complex of fliN/ABWH92_14160 [fliN] + fliM + fliG.
* The complex of fliN/ABWH92_14160 [fliN] + fliM + fliG acts indirectly on the complex of ABWH92_07740 [motA] + ABWH92_07735 [motB].
* ABWH92_08365 [cheR] activates and inhibits ABWH92_01560 [mcp] group by methylation.
* ABWH92_00760 [cheZ] inhibits ABWH92_00625 [cheY]/ABWH92_08355 [cheY] by dephosphorylation.
* fliN/ABWH92_14160 [fliN] inhibits ABWH92_00625 [cheY]/ABWH92_08355 [cheY] by dephosphorylation.
* D-Ribose activates ABWH92_06100 [rbsB] group (ABWH92_06100 [rbsB], ABWH92_08750 [rbsB], ABWH92_12620 [rbsB], ABWH92_13060 [rbsB], ABWH92_13135 [rbsB], ABWH92_14995 [rbsB], ABWH92_17475 [rbsB]).

## Genes
* ABWH92_01560: methyl-accepting chemotaxis protein [K03406]
* ABWH92_02085: methyl-accepting chemotaxis protein [K03406]
* ABWH92_04135: methyl-accepting chemotaxis protein [K03406]
* ABWH92_04255: methyl-accepting chemotaxis protein [K03406]
* ABWH92_05205: nitrate- and nitrite sensing domain-containing protein [K03406]
* ABWH92_05530: HAMP domain-containing methyl-accepting chemotaxis protein [K03406]
* ABWH92_05885: cache domain-containing protein [K03406]
* ABWH92_08070: methyl-accepting chemotaxis protein [K03406]
* ABWH92_15940: methyl-accepting chemotaxis protein [K03406]
* ABWH92_16015: HAMP domain-containing methyl-accepting chemotaxis protein [K03406]
* ABWH92_18155: methyl-accepting chemotaxis protein [K03406]
* ABWH92_18270: nitrate- and nitrite sensing domain-containing protein [K03406]
* ABWH92_06100: substrate-binding domain-containing protein [K10439]
* ABWH92_08750: ABC transporter substrate-binding protein [K10439]
* ABWH92_12620: sugar ABC transporter substrate-binding protein [K10439]
* ABWH92_13060: sugar ABC transporter substrate-binding protein [K10439]
* ABWH92_13135: substrate-binding domain-containing protein [K10439]
* ABWH92_14995: sugar ABC transporter substrate-binding protein [K10439]
* ABWH92_17475: substrate-binding domain-containing protein [K10439]
* ABWH92_08345: hybrid sensor histidine kinase/response regulator [K03407; EC 2.7.13.3]
* ABWH92_08350: chemotaxis protein CheW [K03408]
* ABWH92_00625: response regulator [K03413]
* ABWH92_08355: response regulator [K03413]
* ABWH92_00760: protein phosphatase CheZ [K03414]
* ABWH92_08360: chemotaxis response regulator protein-glutamate methylesterase [K03412; EC 3.1.1.61, 3.5.1.44]
* ABWH92_08365: protein-glutamate O-methyltransferase CheR [K00575; EC 2.1.1.80]
* fliG (ABWH92_08435): (GenBank) flagellar motor switch protein FliG [K02410]
* fliM (ABWH92_11525): (GenBank) flagellar motor switch protein FliM [K02416]
* fliN (ABWH92_08425): (GenBank) flagellar motor switch protein FliN [K02417]
* ABWH92_14160: FliM/FliN family flagellar motor switch protein [K02417]
* ABWH92_07740: MotA/TolQ/ExbB proton channel family protein [K02556]
* ABWH92_07735: flagellar motor protein MotB [K02557]
